Pyrroloquinoline quinone biosynthesis in Pseudomonas borbori

Class: Cofactor biosynthesis. Proteins placed by automatic annotation (unreviewed entries).

Member: pyrroloquinoline-quinone synthase (EC 1.3.3.11). Genes: pqqC (SAMN05216190_14522, A0A1I5WWQ0)
  6-(2-amino-2-carboxyethyl)-7,8-dioxo-1,2,3,4,7,8-hexahydroquinoline-2,4-dicarboxylate + 3 O2 = pyrroloquinoline quinone + 2 H2O2 + 2 H2O + H(+) [RHEA:10692]
Member: PqqA peptide cyclase (EC 1.21.98.4). Genes: pqqE (SAMN05216190_11191, A0A1I5QS26), pqqE (SAMN05216190_14520, A0A1I5WWS8)
  [PQQ precursor protein] + S-adenosyl-L-methionine = E-Y cross-linked-[PQQ precursor protein] + 5'-deoxyadenosine + L-methionine + H(+) [RHEA:56836]
Other members. Genes: SAMN05216190_101124 (A0A1I5KA88), SAMN05216190_11192 (A0A1I5QSX6), pqqD (SAMN05216190_14521, A0A1I5WWG5), pqqB (SAMN05216190_14523, A0A1I5WWT1)
